Ubiquinone and other terpenoid-quinone biosynthesis - Trueperella bernardiae
KEGG pathway tber00130
Organism: Trueperella bernardiae (Prokaryotes > Bacteria > Actinomycetota > Trueperella)
Genes are placed on KEGG's reference pathway by orthology. The organism may not use every step.
Only part of this genome's gene assignments is listed here.
Class: Metabolism > Metabolism of cofactors and vitamins

Ubiquinone (UQ), also called coenzyme Q, and plastoquinone (PQ) are electron carriers in oxidative phosphorylation and photosynthesis, respectively. The quinoid nucleus of ubiquinone is derived from the shikimate pathway; 4-hydroxybenzoate is directly formed from chorismate in bacteria, while it can be formed from either chorismate or tyrosine in yeast. The following biosynthesis of terpenoid moiety involves reactions of prenylation, decarboxylation, and three hydroxylations alternating with three methylations. The order of these reactions are somewhat different between bacteria and yeast. Phylloquinone (vitamin K1), menaquinone (vitamin K2), and tocopherol (vitamin E) are fat-soluble vitamins. Phylloquinone is a compound present in all photosynthetic plants serving as a cofactor for photosystem I-mediated electron transport. Menaquinone is an obligatory component of the electron-transfer pathway in bacteria.

## Reactions
* Isochorismate => 2-Succinyl-5-enolpyruvyl-6-hydroxy-3-cyclohexene-1-carboxylate. Isochorismate + 2-Oxoglutarate <=> 2-Succinyl-5-enolpyruvyl-6-hydroxy-3-cyclohexene-1-carboxylate + CO2 (R08165, EC 2.2.1.9). Catalysed by 2-succinyl-5-enolpyruvyl-6-hydroxy-3-cyclohexene-1-carboxylate synthase: menD (QPC17_07120).
* 2-Methoxy-6-all-trans-polyprenyl-1,4-benzoquinol => 5-Methoxy-2-methyl-3-(all-trans-polyprenyl)benzene-1,4-diol. S-Adenosyl-L-methionine + 2-Methoxy-6-all-trans-polyprenyl-1,4-benzoquinol <=> S-Adenosyl-L-homocysteine + 5-Methoxy-2-methyl-3-(all-trans-polyprenyl)benzene-1,4-diol (R09737, EC 2.1.1.201). Catalysed by demethylmenaquinone methyltransferase / 2-methoxy-6-polyprenyl-1,4-benzoquinol methylase: QPC17_07100.
* Demethylmenaquinol => Menaquinol. Demethylmenaquinol + S-Adenosyl-L-methionine <=> Menaquinol + S-Adenosyl-L-homocysteine (R09736, EC 2.1.1.163). Catalysed by demethylmenaquinone methyltransferase / 2-methoxy-6-polyprenyl-1,4-benzoquinol methylase: QPC17_07100.
* 2-Polyprenyl-6-methoxy-1,4-benzoquinone + S-Adenosyl-L-methionine <=> 2-Polyprenyl-3-methyl-6-methoxy-1,4-benzoquinone + S-Adenosyl-L-homocysteine (R08774). Catalysed by demethylmenaquinone methyltransferase / 2-methoxy-6-polyprenyl-1,4-benzoquinol methylase: QPC17_07100.
